Target: TEX38
Organism: Homo sapiens
Evidence: text mining, prediction, high-throughput screens or automatic expansion of pathway diagrams; not curated as such by hand
Identifier: Q6PEX7
Protein name: Testis-expressed protein 38

Text-mined or predicted regulation:
- Transcription factors without a cited paper, each regulates transcription of TEX38: EGR1 [PAZAR, DoRothEA confidence D]

Intercellular roles and location: transmembrane